EMBL GEMs Pasteurella multocida ATCC 43137: Anaplerotic Reactions
Organism: Pasteurella multocida ATCC 43137
5 reactions and 6 genes.
The model file names no subsystems; reactions are grouped by the subsystem or pathway that their identifiers have in BiGG, VMH, KEGG or MetaCyc, so a group may be only a fragment of its pathway.

reaction | equation | compartment | EC | gene rule | PMID
ME2: Malic enzyme (NADP) | L-Malate + NADP+ => CO2 + NADPH + Pyruvate | cytosol | 1.1.1.40 | WP_005750999.1 | -
PPA: Inorganic diphosphatase | H2O + Diphosphate => H+ + 2 Phosphate | cytosol | 3.6.1.1 | ppa or surE or WP_016504269.1 | -
PPA2: Inorganic triphosphatase | H2O + Inorganic triphosphate => H+ + Phosphate + Diphosphate | cytosol | 3.6.1.25 | surE or WP_016504269.1 | -
PPC: Phosphoenolpyruvate carboxylase | CO2 + H2O + Phosphoenolpyruvate => H+ + Oxaloacetate + Phosphate | cytosol | 4.1.1.31 | ppc | -
PPCK: Phosphoenolpyruvate carboxykinase | ATP + Oxaloacetate => ADP + CO2 + Phosphoenolpyruvate | cytosol | 4.1.1.49 | WP_005724363.1 | -

Genes: WP_005750999.1, ppa, surE, WP_016504269.1, ppc, WP_005724363.1